A KEGG organism pathway
Organism: Serratia plymuthica AS9 (Prokaryotes > Bacteria > Enterobacteria > Serratia)
Projected from a reference pathway through KEGG orthologs, so not all of it need apply to this organism.

Reaction sequence 1
(1) D-Fructose 6-phosphate => D-Glucosamine 6-phosphate. L-Glutamine + D-Fructose 6-phosphate <=> L-Glutamate + D-Glucosamine 6-phosphate (R00768, EC 2.6.1.16). Catalysed by glutamine---fructose-6-phosphate transaminase (isomerizing): SerAS9_5006.
(2) D-Glucosamine 6-phosphate <=> alpha-D-Glucosamine 1-phosphate. alpha-D-Glucosamine 1-phosphate <=> D-Glucosamine 6-phosphate (R02060, EC 5.4.2.10). Catalysed by phosphoglucosamine mutase: SerAS9_0425.
(3) alpha-D-Glucosamine 1-phosphate => N-Acetyl-alpha-D-glucosamine 1-phosphate. Acetyl-CoA + alpha-D-Glucosamine 1-phosphate <=> CoA + N-Acetyl-alpha-D-glucosamine 1-phosphate (R05332, EC 2.3.1.157). Catalysed by bifunctional UDP-N-acetylglucosamine pyrophosphorylase / glucosamine-1-phosphate N-acetyltransferase: SerAS9_5005.
(4) N-Acetyl-alpha-D-glucosamine 1-phosphate => UDP-N-acetyl-alpha-D-glucosamine. UTP + N-Acetyl-alpha-D-glucosamine 1-phosphate <=> Diphosphate + UDP-N-acetyl-alpha-D-glucosamine (R00416, EC 2.7.7.23). Catalysed by bifunctional UDP-N-acetylglucosamine pyrophosphorylase / glucosamine-1-phosphate N-acetyltransferase: SerAS9_5005.
(5) UDP-N-acetyl-alpha-D-glucosamine => UDP-N-acetyl-3-(1-carboxyvinyl)-D-glucosamine. Phosphoenolpyruvate + UDP-N-acetyl-alpha-D-glucosamine <=> UDP-N-acetyl-3-(1-carboxyvinyl)-D-glucosamine + Orthophosphate (R00660, EC 2.5.1.7). Catalysed by UDP-N-acetylglucosamine 1-carboxyvinyltransferase: SerAS9_4459.
(6) UDP-N-acetyl-3-(1-carboxyvinyl)-D-glucosamine => UDP-N-acetylmuramate. UDP-N-acetylmuramate + NAD+ <=> UDP-N-acetyl-3-(1-carboxyvinyl)-D-glucosamine + NADH + H+ (R03191, EC 1.3.1.98). Catalysed by UDP-N-acetylmuramate dehydrogenase: SerAS9_0223. Alternatively: UDP-N-acetylmuramate + NADP+ <=> UDP-N-acetyl-3-(1-carboxyvinyl)-D-glucosamine + NADPH + H+ (R03192, EC 1.3.1.98). Catalysed by UDP-N-acetylmuramate dehydrogenase: SerAS9_0223.

Reaction sequence 2
(1) alpha-D-Glucose => alpha-D-Glucose 6-phosphate. ATP + alpha-D-Glucose <=> ADP + alpha-D-Glucose 6-phosphate (R01786, EC 2.7.1.2). Catalysed by glucokinase: SerAS9_3600.
(2) alpha-D-Glucose 6-phosphate <=> D-Glucose 1-phosphate. D-Glucose 1-phosphate <=> alpha-D-Glucose 6-phosphate (R00959, EC 5.4.2.2). Catalysed by phosphoglucomutase: SerAS9_1214.
(3) D-Glucose 1-phosphate <=> UDP-glucose. UTP + D-Glucose 1-phosphate <=> Diphosphate + UDP-glucose (R00289, EC 2.7.7.9). Catalysed by UTP--glucose-1-phosphate uridylyltransferase: SerAS9_2740, SerAS9_1551, SerAS9_1552.

Reaction sequence 3
(1) D-Fructose 6-phosphate <=> D-Mannose 6-phosphate. D-Mannose 6-phosphate <=> D-Fructose 6-phosphate (R00772, EC 5.3.1.8). Catalysed by mannose-6-phosphate isomerase: SerAS9_2224.
(2) D-Mannose 6-phosphate <=> D-Mannose 1-phosphate (R01818, EC 5.4.2.8). Catalysed by phosphomannomutase: SerAS9_1570.
(3) D-Mannose 1-phosphate <=> GDP-mannose. GTP + D-Mannose 1-phosphate <=> Diphosphate + GDP-mannose (R00885, EC 2.7.7.13). Catalysed by mannose-1-phosphate guanylyltransferase: SerAS9_1569.

Reaction sequence 4
(1) alpha-D-Galactose => alpha-D-Galactose 1-phosphate. ATP + alpha-D-Galactose <=> ADP + alpha-D-Galactose 1-phosphate (R01092, EC 2.7.1.6). Catalysed by galactokinase: SerAS9_1264.
(2) alpha-D-Galactose 1-phosphate <=> UDP-alpha-D-galactose. UDP-glucose + alpha-D-Galactose 1-phosphate <=> D-Glucose 1-phosphate + UDP-alpha-D-galactose (R00955, EC 2.7.7.12). Catalysed by UDPglucose--hexose-1-phosphate uridylyltransferase: SerAS9_1265.

Reaction sequence 5
(1) UDP-glucose => UDP-glucuronate. UDP-glucose + H2O + 2 NAD+ <=> UDP-glucuronate + 2 NADH + 2 H+ (R00286, EC 1.1.1.22). Catalysed by UDPglucose 6-dehydrogenase: SerAS9_2739.
(2) UDP-glucuronate <=> UDP-D-galacturonate (R01385, EC 5.1.3.6). Catalysed by UDP-glucuronate 4-epimerase: SerAS9_2738.

Further reactions
* 1,6-Anhydro-N-acetyl-beta-muramate => N-Acetylmuramic acid 6-phosphate. ATP + 1,6-Anhydro-N-acetyl-beta-muramate + H2O <=> ADP + N-Acetylmuramic acid 6-phosphate (R12755, EC 2.7.1.170). Catalysed by anhydro-N-acetylmuramic acid kinase: SerAS9_2157.
* N-Acetyl-D-glucosamine => N-Acetyl-D-glucosamine 6-phosphate. ATP + N-Acetyl-D-glucosamine <=> ADP + N-Acetyl-D-glucosamine 6-phosphate (R01201, EC 2.7.1.59). Catalysed by N-acetylglucosamine kinase: SerAS9_1955.
* UDP-glucose <=> UDP-alpha-D-galactose (R00291, EC 5.1.3.2). Catalysed by UDP-glucose 4-epimerase: SerAS9_1206, SerAS9_1571.
* D-Glucosamine 6-phosphate => D-Fructose 6-phosphate. D-Glucosamine 6-phosphate + H2O <=> D-Fructose 6-phosphate + Ammonia (R00765, EC 3.5.99.6). Catalysed by glucosamine-6-phosphate deaminase: SerAS9_1199.
* UDP-N-acetyl-alpha-D-glucosamine <=> UDP-N-acetyl-D-mannosamine (R00420, EC 5.1.3.14). Catalysed by UDP-N-acetylglucosamine 2-epimerase (non-hydrolysing): SerAS9_0125.
* Chitin => N-Acetyl-D-glucosamine. Chitin + H2O <=> N-Acetyl-D-glucosamine + Chitin (R01206, EC 3.2.1.14). Catalysed by chitinase: SerAS9_1195, SerAS9_0099, SerAS9_2756, SerAS9_3667, SerAS9_2253.
* N-Acetyl-D-glucosamine 6-phosphate => D-Glucosamine 6-phosphate. N-Acetyl-D-glucosamine 6-phosphate + H2O <=> D-Glucosamine 6-phosphate + Acetate (R02059, EC 3.5.1.25). Catalysed by N-acetylglucosamine-6-phosphate deacetylase: SerAS9_1198.
* N-Acetyl-D-glucosamine => N-Acetyl-D-glucosamine 6-phosphate. Protein N(pi)-phospho-L-histidine + N-Acetyl-D-glucosamine <=> Protein histidine + N-Acetyl-D-glucosamine 6-phosphate (R05199, EC 2.7.1.193). Catalysed by sugar PTS system EIIA component: SerAS9_3641; N-acetylglucosamine PTS system EIICBA or EIICB component: SerAS9_1200.
* Chitin => Chitobiose. Chitin + H2O <=> Chitobiose + Chitin (R02334, EC 3.2.1.14). Catalysed by chitinase: SerAS9_1195, SerAS9_0099, SerAS9_2756, SerAS9_3667, SerAS9_2253.
* Chitobiose => N-Acetyl-D-glucosamine. Chitobiose + H2O <=> 2 N-Acetyl-D-glucosamine (R00022, EC 3.2.1.52). Catalysed by beta-N-acetylhexosaminidase: SerAS9_1872; hexosaminidase: SerAS9_0479, SerAS9_1204.
* N-Acetylmuramic acid 6-phosphate <=> N-Acetyl-D-glucosamine 6-phosphate. (R)-Lactate + N-Acetyl-D-glucosamine 6-phosphate <=> N-Acetylmuramic acid 6-phosphate + H2O (R08555, EC 4.2.1.126). Catalysed by N-acetylmuramic acid 6-phosphate etherase: SerAS9_3852.
* N-Acetylmuramate => N-Acetylmuramic acid 6-phosphate. N-Acetylmuramate + Protein N(pi)-phospho-L-histidine <=> N-Acetylmuramic acid 6-phosphate + Protein histidine (R08559, EC 2.7.1.192). Catalysed by sugar PTS system EIIA component: SerAS9_3641.
* alpha-D-Glucose 6-phosphate <=> beta-D-Fructose 6-phosphate (R02740, EC 5.3.1.9). Catalysed by glucose-6-phosphate isomerase: SerAS9_4579.
* alpha-D-Glucose 6-phosphate <=> D-Fructose 6-phosphate (R13199, EC 5.3.1.9). Catalysed by glucose-6-phosphate isomerase: SerAS9_4579.
* D-Glucose 1-phosphate <=> ADP-glucose. ATP + D-Glucose 1-phosphate <=> Diphosphate + ADP-glucose (R00948, EC 2.7.7.27). Catalysed by glucose-1-phosphate adenylyltransferase: SerAS9_4737.
* 1,4-beta-D-Xylan => D-Xylose. D-Xylose + 1,4-beta-D-Xylan <=> 1,4-beta-D-Xylan + H2O (R01433, EC 3.2.1.37). Catalysed by xylan 1,4-beta-xylosidase: SerAS9_2183.
* D-Mannose => D-Mannose 6-phosphate. Protein N(pi)-phospho-L-histidine + D-Mannose <=> Protein histidine + D-Mannose 6-phosphate (R02630, EC 2.7.1.191). Catalysed by mannose PTS system EIIAB component: SerAS9_2909; mannose PTS system EIIC component: SerAS9_2910; mannose PTS system EIID component: SerAS9_2911.
* D-Fructose => D-Fructose 6-phosphate. ATP + D-Fructose <=> ADP + D-Fructose 6-phosphate (R00760, EC 2.7.1.4). Catalysed by fructokinase: SerAS9_0958, SerAS9_4347.
* D-Glucose => alpha-D-Glucose 6-phosphate. Protein N(pi)-phospho-L-histidine + D-Glucose <=> Protein histidine + alpha-D-Glucose 6-phosphate (R02738, EC 2.7.1.199). Catalysed by sugar PTS system EIIA component: SerAS9_3641; glucose PTS system EIICB or EIICBA component: SerAS9_1860; maltose/glucose PTS system EIICB component: SerAS9_2217, SerAS9_3820.

Other genes on the map
* SerAS9_0126: nucleotide sugar dehydrogenase [K02472; EC 1.1.1.336]
* SerAS9_2098: Bifunctional polymyxin resistance protein ArnA [K10011; EC 2.1.2.13, 1.1.1.305]
* SerAS9_2096: UDP-4-amino-4-deoxy-L-arabinose--oxoglutarate aminotransferase [K07806; EC 2.6.1.87]
* SerAS9_2097: Undecaprenyl-phosphate 4-deoxy-4-formamido-L-arabinose transferase [K10012; EC 2.4.2.53]
* SerAS9_2099: 4-deoxy-4-formamido-L-arabinose-phosphoundecaprenol deformylase ArnD [K13014; EC 3.5.1.-]

This pathway is Amino sugar and nucleotide sugar metabolism - Serratia plymuthica AS9.
KEGG pathway srr00520
Class: Metabolism > Glycan biosynthesis and metabolism

Modules complete in this genome
* UDP-Glc biosynthesis, Glc => UDP-Glc (M00549)
* UDP-Gal biosynthesis, Gal => UDP-Gal (M00554)
* UDP-GlcNAc biosynthesis, prokaryotes, Fru-6P => UDP-GlcNAc (M00909)
* UDP-MurNAc biosynthesis, Fru-6P => UDP-MurNAc (M00995)
* UDP-GlcA/GalA biosynthesis, UDP-Glc => UDP-GlcA => UDP-GalA (M00999)
* GDP-Man biosynthesis, Fru-6P => GDP-Man (M01000)
